# Oxytocin signaling pathway - Leptonychotes weddellii (Weddell seal)
KEGG pathway lww04921
Organism: Leptonychotes weddellii (Weddell seal) (Eukaryotes > Animals > Mammals > Carnivora)
Derived from the reference map by orthology, which does not show that the pathway is active here.
Class: Organismal Systems > Endocrine system

Interactions and regulation (reference wiring, genes placed by orthology):
  Key: -> activation, -| inhibition, => induced expression, =| repressed expression, --- binding, -+- dissociation, ..> indirect effect, -/- lost interaction, ... state change.
  MAP2K5 -> MAPK7 (phosphorylation)
  MAPK7 => PTGS2; MEF2C; JUN; CCND1; FOS; ELK1
  OXTR -> GNAQ; 102742813 [GNAS]/102743109 [GNAS]; GNAI1 group (GNAI1, GNAI2, GNAI3, GNAO1); CACNA1D group (CACNA1D, CACNA1F, CACNA1S, CACNB1, CACNB2, CACNB4, CACNA2D1, CACNA2D2, CACNA2D4, CACNG1, CACNG2, CACNG3, CACNG4, CACNG5, CACNG6, CACNG7, CACNG8)
  OXTR -> 102738654 [RHOA]/102739474 [RHOA] (indirect effect)
  GNAQ -> HRAS group (HRAS, KRAS, NRAS, 115936553 [HRAS]); PLCB1 group (PLCB1, PLCB2, PLCB3, PLCB4)
  GNAQ -| KCNJ2/KCNJ12/KCNJ14
  HRAS group -> RAF1
  RAF1 -> MAP2K1/MAP2K2 (phosphorylation)
  MAP2K1/MAP2K2 -> MAPK1/MAPK3 (phosphorylation)
  MAPK1/MAPK3 -> PLA2G4A group (PLA2G4A, PLA2G4F, PLA2G4D, PLA2G4E) (phosphorylation)
  MAPK1/MAPK3 => PTGS2; MEF2C; JUN; CCND1; FOS; ELK1
  PLA2G4A group -> Arachidonate
  PLCB1 group -> Diacylglycerol; D-myo-Inositol 1,4,5-trisphosphate
  D-myo-Inositol 1,4,5-trisphosphate -> ITPR1/ITPR2/ITPR3
  Diacylglycerol -> PRKCB/PRKCG
  PRKCB/PRKCG -> CD38; EEF2K
  PRKCB/PRKCG -> RAF1 (phosphorylation)
  CD38 -> Cyclic ADP-ribose
  Cyclic ADP-ribose -> RYR1/RYR2/RYR3
  EEF2K -| EEF2 (phosphorylation)
  102738654 [RHOA]/102739474 [RHOA] -> ROCK1/ROCK2
  ROCK1/ROCK2 -| PPP1CB group (PPP1CB, PPP1CA, PPP1CC, PPP1R12A, PPP1R12C, 102743929 [PPP1R12B]) (phosphorylation)
  PPP1CB group -> MYL6B/MYL6/MYL9 (dephosphorylation)
  GNAI1 group -> KCNJ3 group (KCNJ3, KCNJ6, KCNJ9, KCNJ5)
  GNAI1 group -| ADCY1 group (ADCY1, ADCY3, ADCY4, ADCY6, ADCY7, ADCY8, ADCY9, 102729355 [ADCY4])
  GNAI1 group -> PLCB1 group; PIK3CG/PIK3R6; SRC (indirect effect)
  ADCY1 group -> 3',5'-Cyclic AMP
  3',5'-Cyclic AMP -> PRKACB/PRKACA
  102742813 [GNAS]/102743109 [GNAS] -> ADCY1 group
  Calcium cation -> PRKCB/PRKCG; CALML5 group (CALML5, CALML4, CALM3, CALML6, CALM1, CALM2, 102726108 [CALM], 102736921 [CALM], 102736922 [CALM], 102738071 [CALM], 102738351 [CALM], 102750042 [CALM])
  CALML5 group -> PPP3CC group (PPP3CC, PPP3CB, PPP3CA, PPP3R2, PPP3R1); CAMKK2; CAMK1 group (CAMK1, CAMK2G, CAMK2B, CAMK2A, CAMK2D, CAMK4); MYLK2 group (MYLK2, MYLK, MYLK3, MYLK4)
  PPP3CC group -> NFATC3/NFATC4 (dephosphorylation)
  NFATC3/NFATC4 => PTGS2; RGS2; RCAN1
  CAMK1 group -> NOS3/102741156 [NOS3]
  NOS3/102741156 [NOS3] -> Nitric oxide
  Nitric oxide -> GUCY1A2 group (GUCY1A2, GUCY1A1, GUCY1B1, 102738224 [GUCY1B])
  GUCY1A2 group -> 3',5'-Cyclic GMP
  CAMKK2 -> PRKAA1 group (PRKAA1, PRKAA2, PRKAB1, PRKAB2, PRKAG1, PRKAG2, PRKAG3)
  MYLK2 group -> MYL6B/MYL6/MYL9 (phosphorylation)
  NPPA -> INTS3/NPR2
  INTS3/NPR2 -> 3',5'-Cyclic GMP
  ACTG1/ACTB --- MYL6B/MYL6/MYL9
  MAPK1/MAPK3 => CDKN1A

Genes:
  MYLK2 (102737434): myosin light chain kinase 2, skeletal/cardiac muscle [K00907; EC 2.7.11.18]
  MYLK (102744951): myosin light chain kinase, smooth muscle [K00907; EC 2.7.11.18]
  MYLK3 (102745310): myosin light chain kinase 3-like [K00907; EC 2.7.11.18]
  MYLK4 (102750760): myosin light chain kinase family member 4 [K00907; EC 2.7.11.18]
  CD38 (102748690): ADP-ribosyl cyclase/cyclic ADP-ribose hydrolase 1 [K01242; EC 3.2.2.6, 2.4.99.20]
  102726108: calmodulin-like [K02183]
  CALML5 (102726280): calmodulin-like protein 5 [K02183]
  CALML4 (102730620): LOW QUALITY PROTEIN: calmodulin-like protein 4 [K02183]
  CALM3 (102731712): calmodulin-3 [K02183]
  CALML6 (102732458): calmodulin-like protein 6 [K02183]
  CALM1 (102735924): calmodulin-1 [K02183]
  102736921: calmodulin-like [K02183]
  102736922: calmodulin-like [K02183]
  102738071: calmodulin-like [K02183]
  102738351: calmodulin-like [K02183]
  CALM2 (102738889): calmodulin-2 [K02183]
  102750042: calmodulin-like protein 3 [K02183]
  HRAS (102735541): GTPase HRas [K02833]
  115936553: GTPase HRas [K02833]
  EEF2 (102745056): elongation factor 2 [K03234]
  OXTR (102725993): oxytocin receptor [K04229]
  PRKACB (102729236): cAMP-dependent protein kinase catalytic subunit beta isoform X1 [K04345; EC 2.7.11.11]
  PRKACA (102735449): cAMP-dependent protein kinase catalytic subunit alpha isoform X1 [K04345; EC 2.7.11.11]
  PPP3CC (102739246): serine/threonine-protein phosphatase 2B catalytic subunit gamma isoform [K04348; EC 3.1.3.16]
  PPP3CB (102743467): serine/threonine-protein phosphatase 2B catalytic subunit beta isoform [K04348; EC 3.1.3.16]
  PPP3CA (102747867): serine/threonine-protein phosphatase 2B catalytic subunit alpha isoform isoform X1 [K04348; EC 3.1.3.16]
  RAF1 (102726914): RAF proto-oncogene serine/threonine-protein kinase isoform X1 [K04366; EC 2.7.11.1]
  MAP2K1 (102750302): dual specificity mitogen-activated protein kinase kinase 1 [K04368; EC 2.7.12.2]
  MAP2K2 (102745982): dual specificity mitogen-activated protein kinase kinase 2 [K04369; EC 2.7.12.2]
  MAPK1 (102727849): mitogen-activated protein kinase 1 [K04371; EC 2.7.11.24]
  MAPK3 (102730012): mitogen-activated protein kinase 3 [K04371; EC 2.7.11.24]
  ELK1 (102734763): ETS domain-containing protein Elk-1 isoform X1 [K04375]
  FOS (102727855): proto-oncogene protein c-fos [K04379]
  JUN (102727222): transcription factor AP-1 [K04448]
  MEF2C (102739128): MADS-box transcription enhancer factor 2C [K04454]
  MAP2K5 (102740417): dual specificity mitogen-activated protein kinase kinase 5 [K04463; EC 2.7.12.2]
  MAPK7 (102729115): mitogen-activated protein kinase 7 isoform X1 [K04464; EC 2.7.11.24]
  CCND1 (102747216): G1/S-specific cyclin-D1 [K04503]
  102738654: LOW QUALITY PROTEIN: transforming protein RhoA-like [K04513]
  102739474: transforming protein RhoA-like [K04513]
  ROCK1 (102734862): rho-associated protein kinase 1 isoform X3 [K04514; EC 2.7.11.39]
  CAMK2G (102726493): calcium/calmodulin-dependent protein kinase type II subunit gamma [K04515; EC 2.7.11.17]
  CAMK2B (102732377): calcium/calmodulin-dependent protein kinase type II subunit beta [K04515; EC 2.7.11.17]
  CAMK2A (102734245): calcium/calmodulin-dependent protein kinase type II subunit alpha isoform X1 [K04515; EC 2.7.11.17]
  CAMK2D (102743812): calcium/calmodulin-dependent protein kinase type II subunit delta [K04515; EC 2.7.11.17]
  GNAO1 (102737331): guanine nucleotide-binding protein G(o) subunit alpha [K04534]
  GNAI1 (102726697): guanine nucleotide-binding protein G(i) subunit alpha-1 isoform X1 [K04630]
  GNAI2 (102749575): guanine nucleotide-binding protein G(i) subunit alpha-2 [K04630]
  GNAI3 (102750373): guanine nucleotide-binding protein G(i) subunit alpha [K04630]
  102742813: guanine nucleotide-binding protein G(s) subunit alpha [K04632]
  102743109: guanine nucleotide-binding protein G(s) subunit alpha [K04632]
  GNAQ (102731450): guanine nucleotide-binding protein G(q) subunit alpha [K04634]
  CACNA1D (102731073): voltage-dependent L-type calcium channel subunit alpha-1D [K04851]
  CACNA1F (102742095): voltage-dependent L-type calcium channel subunit alpha-1F isoform X1 [K04853]
  CACNA1S (102745809): LOW QUALITY PROTEIN: voltage-dependent L-type calcium channel subunit alpha-1S [K04857]
  CACNA2D1 (102741417): voltage-dependent calcium channel alpha-2/delta-1 [K04858]
  CACNA2D2 (102727619): voltage-dependent calcium channel alpha-2/delta-2 [K04859]
  CACNA2D4 (102738417): voltage-dependent calcium channel alpha-2/delta-4 [K04861]
  CACNB1 (102736493): voltage-dependent calcium channel beta-1 [K04862]
  CACNB2 (102725911): voltage-dependent calcium channel beta-2 [K04863]
  CACNB4 (102741806): voltage-dependent calcium channel beta-4 [K04865]
  CACNG1 (102731836): voltage-dependent calcium channel gamma-1 [K04866]
  CACNG2 (102736108): voltage-dependent calcium channel gamma-2 [K04867]
  CACNG3 (102731583): voltage-dependent calcium channel gamma-3 [K04868]
  CACNG4 (102732134): voltage-dependent calcium channel gamma-4 [K04869]
  CACNG5 (102732428): voltage-dependent calcium channel gamma-5 [K04870]
  CACNG6 (102736984): voltage-dependent calcium channel gamma-6 [K04871]
  CACNG7 (102736680): voltage-dependent calcium channel gamma-7 [K04872]
  CACNG8 (102742195): voltage-dependent calcium channel gamma-8 [K04873]
  ITPR1 (102739407): inositol 1,4,5-trisphosphate receptor type 1 [K04958]
  ITPR2 (102735685): inositol 1,4,5-trisphosphate receptor type 2 [K04959]
  ITPR3 (102745629): inositol 1,4,5-trisphosphate receptor type 3 [K04960]
  RYR1 (102738593): ryanodine receptor 1 [K04961]
  RYR2 (102729122): ryanodine receptor 2 [K04962]
  RYR3 (102732355): ryanodine receptor 3 [K04963]
  KCNJ2 (102744405): potassium inwardly-rectifying channel subfamily J member 2 [K04996]
  KCNJ3 (102746672): potassium inwardly-rectifying channel subfamily J member 3 [K04997]
  KCNJ5 (102731031): potassium inwardly-rectifying channel subfamily J member 5 [K04999]
  KCNJ6 (102733832): G protein-activated inward rectifier potassium channel 2 [K05000]
  KCNJ9 (102747717): potassium inwardly-rectifying channel subfamily J member 9 [K05002]
  KCNJ12 (102736744): potassium inwardly-rectifying channel subfamily J member 12/18 [K05005]
  KCNJ14 (102744876): potassium inwardly-rectifying channel subfamily J member 14 [K05007]
  ACTG1 (102736013): actin, cytoplasmic 2 [K05692]
  ACTB (102744309): actin, cytoplasmic 1 [K05692]
  SRC (102734775): proto-oncogene tyrosine-protein kinase Src isoform X3 [K05704; EC 2.7.10.2]
  PLCB1 (102736489): 1-phosphatidylinositol 4,5-bisphosphate phosphodiesterase beta-1 [K05858; EC 3.1.4.11]
  PLCB2 (102739019): 1-phosphatidylinositol 4,5-bisphosphate phosphodiesterase beta-2 isoform X1 [K05858; EC 3.1.4.11]
  PLCB3 (102750198): 1-phosphatidylinositol 4,5-bisphosphate phosphodiesterase beta-3 [K05858; EC 3.1.4.11]
  PLCB4 (102751213): 1-phosphatidylinositol 4,5-bisphosphate phosphodiesterase beta-4 [K05858; EC 3.1.4.11]
  CAMK4 (102749725): calcium/calmodulin-dependent protein kinase type IV [K05869; EC 2.7.11.17]
  PPP3R2 (102732630): calcineurin subunit B type 2 [K06268]
  PPP3R1 (102749914): calcineurin subunit B type 1 [K06268]
  PPP1CB (102728037): serine/threonine-protein phosphatase PP1-beta catalytic subunit [K06269; EC 3.1.3.16]
  PPP1CA (102739955): serine/threonine-protein phosphatase PP1-alpha catalytic subunit [K06269; EC 3.1.3.16]
  PPP1CC (102744224): serine/threonine-protein phosphatase PP1-gamma catalytic subunit [K06269; EC 3.1.3.16]
  PPP1R12A (102737077): protein phosphatase 1 regulatory subunit 12A [K06270]
  CDKN1A (102737261): cyclin-dependent kinase inhibitor 1 [K06625]
  PRKAA1 (102730745): 5'-AMP-activated protein kinase catalytic subunit alpha-1 isoform X1 [K07198; EC 2.7.11.31]
  PRKAA2 (102751042): 5'-AMP-activated protein kinase catalytic subunit alpha-2 isoform X1 [K07198; EC 2.7.11.31]
  PRKAB1 (102741998): 5'-AMP-activated protein kinase, regulatory beta subunit [K07199]
  PRKAB2 (102745734): 5'-AMP-activated protein kinase, regulatory beta subunit [K07199]
  PRKAG1 (102741175): 5'-AMP-activated protein kinase, regulatory gamma subunit [K07200]
  PRKAG2 (102747697): 5'-AMP-activated protein kinase, regulatory gamma subunit [K07200]
  PRKAG3 (102749971): 5'-AMP-activated protein kinase, regulatory gamma subunit [K07200]
  CAMKK2 (102738691): calcium/calmodulin-dependent protein kinase kinase 2 isoform X2 [K07359; EC 2.7.11.17]
  KRAS (102727145): GTPase KRas [K07827]
  NRAS (102746431): GTPase NRas [K07828]
  ADCY1 (102739347): adenylate cyclase type 1 [K08041; EC 4.6.1.1]
  ADCY3 (102741598): adenylate cyclase type 3 [K08043; EC 4.6.1.1]
  102729355: adenylate cyclase type 4-like isoform X1 [K08044; EC 4.6.1.1]
  ADCY4 (102750941): adenylate cyclase type 4 [K08044; EC 4.6.1.1]
  ADCY6 (102734024): adenylate cyclase type 6 isoform X1 [K08046; EC 4.6.1.1]
  ADCY7 (102732736): adenylate cyclase type 7 isoform X1 [K08047; EC 4.6.1.1]
  ADCY8 (102733005): adenylate cyclase type 8-like [K08048; EC 4.6.1.1]
  ADCY9 (102728665): adenylate cyclase type 9 [K08049; EC 4.6.1.1]
  EEF2K (102738163): eukaryotic elongation factor 2 kinase [K08292; EC 2.7.11.20]
  CAMK1 (102736475): calcium/calmodulin-dependent protein kinase type 1 isoform X2 [K08794; EC 2.7.11.17]
  PTGS2 (102726761): prostaglandin G/H synthase 2 [K11987; EC 1.14.99.1]
  GUCY1A2 (102726502): guanylate cyclase soluble subunit alpha-2 [K12318; EC 4.6.1.2]
  GUCY1A1 (102742433): guanylate cyclase soluble subunit alpha-1 [K12318; EC 4.6.1.2]
  102738224: LOW QUALITY PROTEIN: guanylate cyclase soluble subunit beta-2-like [K12319; EC 4.6.1.2]
  GUCY1B1 (102743018): guanylate cyclase soluble subunit beta-1 isoform X1 [K12319; EC 4.6.1.2]
  INTS3 (102748387): integrator complex subunit 3-like [K12323; EC 4.6.1.2]
  NPR2 (102743744): atrial natriuretic peptide receptor 2 isoform X5 [K12324; EC 4.6.1.2]
  102743929: protein phosphatase 1 regulatory subunit 12B [K12329]
  NPPA (102743916): natriuretic peptide A [K12334]
  MYL6B (102731957): myosin light chain 6 [K12751]
  MYL6 (102736627): myosin light chain 6 [K12751]
  MYL9 (102733307): myosin regulatory light polypeptide 9 isoform X2 [K12755]
  NOS3 (102740880): nitric oxide synthase, endothelial [K13242; EC 1.14.13.39]
  102741156: nitric oxide synthase, endothelial-like [K13242; EC 1.14.13.39]
  PLA2G4A (102726466): cytosolic phospholipase A2 [K16342; EC 3.1.1.4]
  PLA2G4F (102747850): cytosolic phospholipase A2 zeta [K16342; EC 3.1.1.4]
  PLA2G4D (102748150): cytosolic phospholipase A2 delta [K16342; EC 3.1.1.4]
  PLA2G4E (102748440): cytosolic phospholipase A2 epsilon [K16342; EC 3.1.1.4]
  NFATC3 (102730825): nuclear factor of activated T-cells, cytoplasmic 3 isoform X1 [K17333]
  NFATC4 (102748078): nuclear factor of activated T-cells, cytoplasmic 4 isoform X1 [K17334]
  ROCK2 (102747780): rho-associated protein kinase 2 [K17388; EC 2.7.11.39]
  PPP1R12C (102729203): protein phosphatase 1 regulatory subunit 12C [K17457]
  RCAN1 (102748949): calcipressin-1 [K17901]
  RGS2 (102737539): regulator of G-protein signaling 2 [K18154]
  PRKCB (102732903): protein kinase C beta type [K19662; EC 2.7.11.13]
  PRKCG (102741890): protein kinase C gamma type [K19663; EC 2.7.11.13]
  PIK3CG (102744111): phosphatidylinositol 4,5-bisphosphate 3-kinase catalytic subunit gamma isoform isoform X1 [K21289; EC 2.7.1.153]
  PIK3R6 (102735278): phosphoinositide-3-kinase regulatory subunit 5/6 [K21290]
